AGORA2 Bacteroides plebeius M12 DSM 17135: Starch and sucrose metabolism
Organism: Bacteroides plebeius M12 DSM 17135
11 reactions and 13 genes.

reaction | equation | compartment | EC | gene rule | PMID
Amylomaltase (maltotriose) | Maltose + maltotriose -> D-glucose + Maltotetraose | cytosol | 2.4.1.25 | 484018.6.peg.1157 | -
beta-glucosidase (methyl-alpha-D-glucoside) | H2O + alpha-Methyl-D-glucoside <-> D-glucose + methanol | cytosol | 3.2.1.21 | 484018.6.peg.1318 | -
beta-glucosidase | H2O + beta-Methylglucoside <-> D-glucose + methanol | cytosol | 3.2.1.21 | 484018.6.peg.1318 | -
Amylomaltase (maltotetraose) | Maltose + Maltotetraose -> D-glucose + maltopentaose | cytosol | 2.4.1.25 | 484018.6.peg.1157 | -
Amylomaltase (maltopentaose) | Maltose + maltopentaose -> D-glucose + Maltohexaose | cytosol | 2.4.1.25 | 484018.6.peg.1157 | -
Amylomaltase (maltohexaose) | Maltose + Maltohexaose -> D-glucose + maltoheptaose | cytosol | 2.4.1.25 | 484018.6.peg.1157 | -
1,4-beta-D-Glucan glucohydrolase | cellobiose + H2O -> 2 D-glucose | cytosol | 3.2.1.21 | 484018.6.peg.1318 | -
beta-fructofuranosidase | H2O + Sucrose 6-phosphate -> D-Fructose + D-Glucose 6-phosphate | cytosol | 3.2.1.26 | 484018.6.peg.3472 and 484018.6.peg.3474 | -
Glycogen phosphorylase | Glycogen + H+ + phosphate <-> D-Glucose 1-phosphate + glycogen(n-1) | cytosol | 2.4.1.1 | 484018.6.peg.1346 or 484018.6.peg.2900 | -
Alpha-Glucosidase | H2O + Maltose -> 2 D-glucose | cytosol | 3.2.1.20 | 484018.6.peg.1182 or (484018.6.peg.1249 and 484018.6.peg.3487) or 484018.6.peg.1525 or 484018.6.peg.1911 or 484018.6.peg.2499 | -
maltose O-acetyltransferase | Acetyl-CoA + Maltose <-> Acetyl-maltose + CoA | cytosol | 2.3.1.79 | 484018.6.peg.391 | -